Organism: Flagellimonas allohymeniacidonis. Proteins placed by automatic annotation (unreviewed entries).

Sub-pathway: N-formimidoyl-L-glutamate from L-histidine
Step 1 of 3: histidine ammonia-lyase (EC 4.3.1.3). Genes: hutH (EW142_10860, A0A4Q8QFR7)
  L-histidine = trans-urocanate + NH4(+) [RHEA:21232]
Step 2 of 3: urocanate hydratase (EC 4.2.1.49). Genes: EW142_10870 (A0A4Q8QAB9)
  4-imidazolone-5-propanoate = trans-urocanate + H2O [RHEA:13101]

Sub-pathway: L-glutamate from N-formimidoyl-L-glutamate (hydrolase route)
Step 1 of 1: formimidoylglutamase (EC 3.5.3.8). Genes: hutG (EW142_10875, A0A4Q8QA61)
  N-formimidoyl-L-glutamate + H2O = formamide + L-glutamate [RHEA:22492]

Pathway: L-histidine degradation into L-glutamate (amino-acid degradation) in Flagellimonas allohymeniacidonis.
